EMBL GEMs Ehrlichia minasensis UFMG EV: Amino acids and related molecules
Organism: Ehrlichia minasensis UFMG EV
4 reactions and 1 gene.
The model file names no subsystems; reactions are grouped by the subsystem or pathway that their identifiers have in BiGG, VMH, KEGG or MetaCyc, so a group may be only a fragment of its pathway.

- N2-Acetyl-L-ornithine + H2O -> Acetate + L Ornithine in the cytosol. Acetylornithine deacetylase (EC 3.5.1.14, 3.5.1.16), no gene assigned.
- Carbamoyl phosphate + L Ornithine <-> L-Citrulline + H+ + Phosphate in the cytosol. Ornithine carbamoyltransferase (EC 2.1.3.3), encoded by WP_045171145.1.
- N2-Acetyl-L-ornithine + L-Glutamate <-> N-Acetyl-L-glutamate + L Ornithine in the cytosol. Ornithine transacetylase (EC 2.3.1.35), no gene assigned.
- H2O + D-O-Phosphoserine -> Phosphate + D-Serine in the cytosol. PSP D (EC 3.1.3.3), no gene assigned.